Organism: Aeromicrobium phoceense. Proteins placed by automatic annotation (unreviewed entries).

Sub-pathway: FAD from FMN
Step 1 of 1: FAD synthase (EC 2.7.7.2); riboflavin kinase (EC 2.7.1.26). Genes: H1W00_09350 (A0A838XJ91)
  FMN + ATP + H(+) = FAD + diphosphate [RHEA:17237]
  riboflavin + ATP = FMN + ADP + H(+) [RHEA:14357]

Pathway: FAD biosynthesis (cofactor biosynthesis) in Aeromicrobium phoceense.
